Tyrosine metabolism - Vibrio antiquarius
KEGG pathway vex00350
Organism: Vibrio antiquarius (Prokaryotes > Bacteria > other Gammaproteobacteria > Vibrio)
The steps and any description are KEGG's general ones. This genome's genes are matched to them by orthology.
Class: Metabolism > Amino acid metabolism

Tyrosine degradation, tyrosine => homogentisate (module M00044, complete in this genome)
Step 1: L-Tyrosine <=> 3-(4-Hydroxyphenyl)pyruvate. L-Tyrosine + 2-Oxoglutarate <=> 3-(4-Hydroxyphenyl)pyruvate + L-Glutamate (R00734, EC 2.6.1.1, 2.6.1.57, 2.6.1.9). Catalysed by aspartate aminotransferase: VEA_000111; histidinol-phosphate aminotransferase: VEA_003847; aromatic-amino-acid transaminase: VEA_003143.
Step 2: 3-(4-Hydroxyphenyl)pyruvate => Homogentisate. 3-(4-Hydroxyphenyl)pyruvate + Oxygen <=> Homogentisate + CO2 (R02521, EC 1.13.11.27). Catalysed by 4-hydroxyphenylpyruvate dioxygenase: VEA_003655.
Step 3: Homogentisate => 4-Maleylacetoacetate. Homogentisate + Oxygen <=> 4-Maleylacetoacetate (R02519, EC 1.13.11.5). Catalysed by homogentisate 1,2-dioxygenase: VEA_003654.
Step 4: 4-Maleylacetoacetate <=> 4-Fumarylacetoacetate (R03181, EC 5.2.1.2). Catalysed by maleylacetoacetate isomerase: VEA_003652.
Step 5: 4-Fumarylacetoacetate => Acetoacetate + Fumarate. Acetoacetate + Fumarate <=> 4-Fumarylacetoacetate + H2O (R01364, EC 3.7.1.2). Catalysed by fumarylacetoacetate (FAA) hydrolase: VEA_003653.

Further reactions
* 5-Carboxymethyl-2-hydroxymuconate <=> 5-Carboxy-2-oxohept-3-enedioate (R04379, EC 5.3.3.10). Catalysed by 5-carboxymethyl-2-hydroxymuconate isomerase: VEA_001759.
* Succinate semialdehyde => Succinate. Succinate semialdehyde + NAD+ + H2O <=> Succinate + NADH + H+ (R00713, EC 1.2.1.16). Catalysed by succinate-semialdehyde dehydrogenase / glutarate-semialdehyde dehydrogenase: VEA_002442.
* Succinate semialdehyde => Succinate. Succinate semialdehyde + NADP+ + H2O <=> Succinate + NADPH + H+ (R00714, EC 1.2.1.16, 1.2.1.79). Catalysed by succinate-semialdehyde dehydrogenase / glutarate-semialdehyde dehydrogenase: VEA_002442.
* 3,4-Dihydroxyphenylethyleneglycol <=> 3,4-Dihydroxymandelaldehyde. 3,4-Dihydroxyphenylethyleneglycol + NAD+ <=> 3,4-Dihydroxymandelaldehyde + NADH + H+ (R04880, EC 1.1.1.1). Catalysed by S-(hydroxymethyl)glutathione dehydrogenase / alcohol dehydrogenase: VEA_000929; acetaldehyde dehydrogenase / alcohol dehydrogenase: VEA_002931; alcohol dehydrogenase: VEA_001472.

Compounds on the reference map, across all species
Pyruvate; Succinate; L-Tyrosine; Fumarate; Phenol; Acetoacetate; Succinate semialdehyde; 3,4-Dihydroxy-L-phenylalanine; Tyramine; Hydroquinone; Homogentisate; L-Noradrenaline; 2,5-Dihydroxybenzoate; 4-Hydroxyphenylacetate; L-Adrenaline; 4-Coumarate; Dopaquinone; 4-Maleylacetoacetate; 3,5-Diiodo-L-tyrosine; 4-Fumarylacetoacetate; 3,4-Dihydroxyphenylacetate; 3-(4-Hydroxyphenyl)pyruvate; Maleic acid; L-Dopachrome; Thyroxine; Rosmarinate; Maleylpyruvate; N-Methyltyramine; Triiodothyronine; 3-Fumarylpyruvate; 3-Iodo-L-tyrosine; 2-Oxohept-3-enedioate; 4-Chlorophenylacetate; Dopamine; 4-Hydroxyphenylacetaldehyde; (R)-3-(4-Hydroxyphenyl)lactate; 3,4-Dihydroxyphenylacetaldehyde; 3-(3,4-Dihydroxyphenyl)pyruvate; 5-Carboxy-2-oxohept-3-enedioate; 5,6-Dihydroxyindole-2-carboxylate; 5-Carboxymethyl-2-hydroxymuconate; 3-Amino-3-(4-hydroxyphenyl)propanoate; 2-Hydroxy-5-carboxymethylmuconate semialdehyde; 4-(L-Alanin-3-yl)-2-hydroxy-cis,cis-muconate 6-semialdehyde; 5-(L-Alanin-3-yl)-2-hydroxy-cis,cis-muconate 6-semialdehyde; 4-Hydroxyphenylacetyl-CoA; 2-Hydroxy-3-(4-hydroxyphenyl)propenoate; 3,4-Dihydroxyphenylethyleneglycol; 3,4-Dihydroxymandelaldehyde; 5,6-Dihydroxyindole; Indole-5,6-quinone; 3,4-Dihydroxymandelate; 3-Methoxy-4-hydroxyphenylacetaldehyde; Homovanillate; 3-Methoxy-4-hydroxyphenylglycolaldehyde; 3-Methoxy-4-hydroxymandelate; Gentisate aldehyde; 3-Methoxytyramine; L-Metanephrine; L-Normetanephrine; 3-Hydroxyphenylacetate; 3-Methoxy-4-hydroxyphenylethyleneglycol; 4-Hydroxyphenylacetylglutamic acid; p-Hydroxyphenylacetylglycine; 2-Hydroxyhepta-2,4-dienedioate; 2-Carboxy-2,3-dihydro-5,6-dihydroxyindole; 4-Hydroxyphenylethanol; Salidroside; Stizolobate; Stizolobinate; Hordenine; 2,4-Dihydroxyhept-2-enedioate; 3,4-Dihydroxyphenylpropanoate; Cysteinyldopa; Phaeomelanin; Eumelanin; 5,6-Indolequinone-2-carboxylic acid; (R)-3-(3,4-Dihydroxyphenyl)lactate

Modules complete in this genome
* Tyrosine degradation, tyrosine => homogentisate (M00044)

Related pathways
* Citrate cycle (TCA cycle); Phenylalanine metabolism; Phenylalanine, tyrosine and tryptophan biosynthesis; Pyruvate metabolism; Butanoate metabolism
